Organism: Tsukamurella conjunctivitidis. Proteins placed by automatic annotation (unreviewed entries).

Sub-pathway: D-glyceraldehyde 3-phosphate and acetaldehyde from 2-deoxy-alpha-D-ribose 1-phosphate
Step 2 of 2: deoxyribose-phosphate aldolase (EC 4.1.2.4). Genes: deoC (FK530_01820, A0A5C5S7T5)
  2-deoxy-D-ribose 5-phosphate = D-glyceraldehyde 3-phosphate + acetaldehyde [RHEA:12821]

Pathway: 2-deoxy-D-ribose 1-phosphate degradation (carbohydrate degradation) in Tsukamurella conjunctivitidis.
